# Multi-process regulation > SnRK1-kinase regulatory system > SnRK1 protein kinase complex > regulatory subunit beta

Organism: Brassica napus
Source: MapMan bin assignment (PLAZA 5.0)

Genes assigned to this bin (8):
A03p49760, A07p18590, A08p12270, A10p18890, BNapus_Darmor_BZH_scaffold_38p01050, C04p23500, C07p47820, C09p54890

Identifier: 27.3.1.2
Parent bin: Multi-process regulation > SnRK1-kinase regulatory system > SnRK1 protein kinase complex
